Organism: Secale cereale
Source: MapMan bin assignment (PLAZA 5.0)

Genes assigned to this bin (3):
- GWHGASIY022094
- GWHGASIY022248
- GWHGASIY043754

MapMan bin: RNA processing > RNA modification > mRNA methylation > N6-methyladenosine demethylation > demethylase (ALKBH9)
Identifier: 16.5.8.3.1
Parent bin: RNA processing > RNA modification > mRNA methylation > N6-methyladenosine demethylation
